# Pyrimidine metabolism - Haloplanus rallus
KEGG pathway hra00240
Organism: Haloplanus rallus (Prokaryotes > Archaea > Methanobacteriota > Haloplanus)
The steps and any description are KEGG's general ones. This genome's genes are matched to them by orthology.
Class: Metabolism > Nucleotide metabolism

[De novo pyrimidine biosynthesis, glutamine (+ PRPP) => UMP (module M00051, complete in this genome)]
1. L-Glutamine => Carbamoyl phosphate. 2 ATP + L-Glutamine + HCO3- + H2O <=> 2 ADP + Orthophosphate + L-Glutamate + Carbamoyl phosphate (R00575, EC 6.3.5.5). Catalysed by carbamoyl-phosphate synthase large subunit: EI982_15975; carbamoyl-phosphate synthase small subunit: EI982_15145.
2. Carbamoyl phosphate => N-Carbamoyl-L-aspartate. Carbamoyl phosphate + L-Aspartate <=> Orthophosphate + N-Carbamoyl-L-aspartate (R01397, EC 2.1.3.2). Catalysed by aspartate carbamoyltransferase catalytic subunit: pyrB (EI982_04040); aspartate carbamoyltransferase regulatory subunit: EI982_04035.
3. N-Carbamoyl-L-aspartate <=> (S)-Dihydroorotate. (S)-Dihydroorotate + H2O <=> N-Carbamoyl-L-aspartate (R01993, EC 3.5.2.3). Catalysed by dihydroorotase: EI982_10990.
4. (S)-Dihydroorotate <=> Orotate. (S)-Dihydroorotate + Quinone <=> Orotate + Hydroquinone (R01868, EC 1.3.5.2). Catalysed by dihydroorotate dehydrogenase: EI982_11885.
5. Orotate + 5-Phospho-alpha-D-ribose 1-diphosphate <=> Orotidine 5'-phosphate. Orotidine 5'-phosphate + Diphosphate <=> Orotate + 5-Phospho-alpha-D-ribose 1-diphosphate (R01870, EC 2.4.2.10). Catalysed by orotate phosphoribosyltransferase: EI982_11230.
6. Orotidine 5'-phosphate => UMP. Orotidine 5'-phosphate <=> UMP + CO2 (R00965, EC 4.1.1.23). Catalysed by orotidine-5'-phosphate decarboxylase: pyrF (EI982_14285).

[Pyrimidine ribonucleotide biosynthesis, UMP => UDP/UTP,CDP/CTP (module M00052, complete in this genome)]
1. UMP <=> UDP. ATP + UMP <=> ADP + UDP (R00158, EC 2.7.4.22). Catalysed by uridylate kinase: EI982_10460.
2. UDP <=> UTP. ATP + UDP <=> ADP + UTP (R00156, EC 2.7.4.6). Catalysed by nucleoside-diphosphate kinase: EI982_06155.
3. UTP => CTP. ATP + UTP + Ammonia <=> ADP + Orthophosphate + CTP (R00571, EC 6.3.4.2). Catalysed by CTP synthase: pyrG (EI982_14835). Alternatively: ATP + UTP + L-Glutamine + H2O <=> ADP + Orthophosphate + CTP + L-Glutamate (R00573, EC 6.3.4.2). Catalysed by CTP synthase: pyrG.
4. CTP <=> CDP. ATP + CDP <=> ADP + CTP (R00570, EC 2.7.4.6). Catalysed by nucleoside-diphosphate kinase: EI982_06155.

[Pyrimidine deoxyribonucleotide biosynthesis, UDP => dTTP (module M00938, partly present)]
1. UDP => dUDP. dUDP + Thioredoxin disulfide + H2O <=> Thioredoxin + UDP (R02018, EC 1.17.4.1). Catalysed by ribonucleoside-diphosphate reductase alpha chain: EI982_16625.
2. dUDP <=> dUTP. ATP + dUDP <=> ADP + dUTP (R02331, EC 2.7.4.6). Catalysed by nucleoside-diphosphate kinase: EI982_06155.
3. dUTP => dUMP. dUTP + H2O <=> dUMP + Diphosphate (R02100, EC 3.6.1.23). Catalysed by dUTP diphosphatase: EI982_10960.
4. dUMP => dTMP. 5,10-Methylenetetrahydrofolate + dUMP + NADPH + H+ <=> Tetrahydrofolate + dTMP + NADP+ (R06613, EC 2.1.1.148). Catalysed by thymidylate synthase (FAD): thyX (EI982_17335).
5. dTMP => dTDP. ATP + dTMP <=> ADP + dTDP (R02094, EC 2.7.4.9). Catalysed by dTMP kinase: EI982_15485.
6. dTDP <=> dTTP. ATP + dTDP <=> ADP + dTTP (R02093, EC 2.7.4.6). Catalysed by nucleoside-diphosphate kinase: EI982_06155.

[Pyrimidine degradation, uracil => beta-alanine, thymine => 3-aminoisobutanoate (module M00046, partly present)]
1. Uracil <=> 5,6-Dihydrouracil. Reaction R00978 or R00977. No gene is listed for this step.
2. 5,6-Dihydrouracil <=> 3-Ureidopropionate. 5,6-Dihydrouracil + H2O <=> 3-Ureidopropionate (R02269, EC 3.5.2.2). Catalysed by dihydropyrimidinase: EI982_03105.
3. 3-Ureidopropionate => beta-Alanine. 3-Ureidopropionate + H2O <=> beta-Alanine + CO2 + Ammonia (R00905, EC 3.5.1.6). Catalysed by beta-ureidopropionase / N-carbamoyl-L-amino-acid hydrolase: EI982_03120, EI982_05255.
4. New starting compound: Thymine <=> (R)-5,6-Dihydrothymine. Reaction R01415 or R11026. No gene is listed for this step.
5. (R)-5,6-Dihydrothymine <=> (R)-3-Ureidoisobutyrate. (R)-5,6-Dihydrothymine + H2O <=> (R)-3-Ureidoisobutyrate (R03055, EC 3.5.2.2). Catalysed by dihydropyrimidinase: EI982_03105.
6. (R)-3-Ureidoisobutyrate => (R)-3-Amino-2-methylpropanoate. (R)-3-Ureidoisobutyrate + H2O <=> (R)-3-Amino-2-methylpropanoate + CO2 + Ammonia (R04666, EC 3.5.1.6). Catalysed by beta-ureidopropionase / N-carbamoyl-L-amino-acid hydrolase: EI982_03120, EI982_05255.

[Deoxyribonucleotide biosynthesis, ADP/GDP/CDP/UDP => dATP/dGTP/dCTP/dUTP (module M00053, partly present)]
1. ADP => dADP. dADP + Thioredoxin disulfide + H2O <=> Thioredoxin + ADP (R02017, EC 1.17.4.1). Catalysed by ribonucleoside-diphosphate reductase alpha chain: EI982_16625.
2. dADP => dATP. ATP + dADP <=> ADP + dATP (R01137, EC 2.7.4.6). Catalysed by nucleoside-diphosphate kinase: EI982_06155.
3. New starting compound: GDP => dGDP. dGDP + Thioredoxin disulfide + H2O <=> GDP + Thioredoxin (R02019, EC 1.17.4.1). Catalysed by ribonucleoside-diphosphate reductase alpha chain: EI982_16625.
4. dGDP => dGTP. ATP + dGDP <=> ADP + dGTP (R01857, EC 2.7.4.6). Catalysed by nucleoside-diphosphate kinase: EI982_06155.
5. New starting compound: CDP => dCDP. dCDP + Thioredoxin disulfide + H2O <=> Thioredoxin + CDP (R02024, EC 1.17.4.1). Catalysed by ribonucleoside-diphosphate reductase alpha chain: EI982_16625.
6. dCDP <=> dCTP. ATP + dCDP <=> ADP + dCTP (R02326, EC 2.7.4.6). Catalysed by nucleoside-diphosphate kinase: EI982_06155.
7. New starting compound: UDP => dUDP. Reaction R02018 (EI982_16625), as in step 1 of module M00938.
8. dUDP <=> dUTP. Reaction R02331 (EI982_06155), as in step 2 of module M00938.

[Further reactions]
- Uracil => UMP. UMP + Diphosphate <=> Uracil + 5-Phospho-alpha-D-ribose 1-diphosphate (R00966, EC 2.4.2.9). Catalysed by uracil phosphoribosyltransferase: upp (EI982_12045).
- UMP => Uridine. UMP + H2O <=> Uridine + Orthophosphate (R00963, EC 3.1.3.5). Catalysed by 5'/3'-nucleotidase: surE (EI982_07335).
- Uridine <=> Uracil. Uridine + Orthophosphate <=> Uracil + alpha-D-Ribose 1-phosphate (R01876, EC 2.4.2.3). Catalysed by uridine phosphorylase: EI982_01605.
- dUMP => dUDP. ATP + dUMP <=> ADP + dUDP (R02098, EC 2.7.4.9). Catalysed by dTMP kinase: EI982_15485.
- dUMP => Deoxyuridine. dUMP + H2O <=> Deoxyuridine + Orthophosphate (R02102, EC 3.1.3.5). Catalysed by 5'/3'-nucleotidase: surE.
- Deoxyuridine <=> Uracil. Deoxyuridine + Orthophosphate <=> Uracil + 2-Deoxy-D-ribose 1-phosphate (R02484, EC 2.4.2.3). Catalysed by uridine phosphorylase: EI982_01605.
- dTMP => Thymidine. dTMP + H2O <=> Thymidine + Orthophosphate (R01569, EC 3.1.3.5). Catalysed by 5'/3'-nucleotidase: surE.
- Cytosine => Uracil. Cytosine + H2O <=> Uracil + Ammonia (R00974, EC 3.5.4.1). Catalysed by cytosine/creatinine deaminase: EI982_04775.
- CMP => Cytidine. CMP + H2O <=> Cytidine + Orthophosphate (R00511, EC 3.1.3.5). Catalysed by 5'/3'-nucleotidase: surE.
- CMP <=> CDP. ATP + CMP <=> ADP + CDP (R00512, EC 2.7.4.25). Catalysed by CMP/dCMP kinase: EI982_14725, EI982_16205.
- dCMP => Deoxycytidine. dCMP + H2O <=> Deoxycytidine + Orthophosphate (R01664, EC 3.1.3.5). Catalysed by 5'/3'-nucleotidase: surE.
- dCMP <=> dCDP. ATP + dCMP <=> ADP + dCDP (R01665, EC 2.7.4.25). Catalysed by CMP/dCMP kinase: EI982_14725, EI982_16205.
- 2'-Deoxy-5-hydroxymethylcytidine-5'-diphosphate => 2'-Deoxy-5-hydroxymethylcytidine-5'-triphosphate. 2'-Deoxy-5-hydroxymethylcytidine-5'-diphosphate + ATP <=> 2'-Deoxy-5-hydroxymethylcytidine-5'-triphosphate + ADP (R00139, EC 2.7.4.6). Catalysed by nucleoside-diphosphate kinase: EI982_06155.
- Deoxycytidine => Deoxyuridine. Deoxycytidine + H2O <=> Deoxyuridine + Ammonia (R02485, EC 3.5.4.5). Catalysed by cytidine deaminase: cdd (EI982_01610).
- dCTP => dUTP. dCTP + H2O <=> dUTP + Ammonia (R02325, EC 3.5.4.13). Catalysed by dCTP deaminase: EI982_09255.
- Cytidine => Uridine. Cytidine + H2O <=> Uridine + Ammonia (R01878, EC 3.5.4.5). Catalysed by cytidine deaminase: cdd.
- 5-Methylcytosine => Thymine. 5-Methylcytosine + H2O <=> Thymine + Ammonia (R01411, EC 3.5.4.1). Catalysed by cytosine/creatinine deaminase: EI982_04775.
- 3'-UMP => Uridine. 3'-UMP + H2O <=> Uridine + Orthophosphate (R01877, EC 3.1.3.6). Catalysed by 5'/3'-nucleotidase: surE.
- 3'-CMP => Cytidine. 3'-CMP + H2O <=> Cytidine + Orthophosphate (R02370, EC 3.1.3.6). Catalysed by 5'/3'-nucleotidase: surE.

[Modules complete in this genome]
- De novo pyrimidine biosynthesis, glutamine (+ PRPP) => UMP (M00051)
- Pyrimidine ribonucleotide biosynthesis, UMP => UDP/UTP,CDP/CTP (M00052)
